# Acylcarnitine (3E,9E,12E)-hexadeca-3,9,12-trienedioylcarnitine (SMP0124296, PW125752)

Organism: Homo sapiens
Category: Metabolic

## Summary
(3E,9E,12E)-hexadeca-3,9,12-trienedioylcarnitine is an acylcarnitine. The general role of acylcarnitines is to transport acyl-groups, organic acids and fatty acids, from the cytoplasm into the mitochondria so that they can be broken down to produce energy. As part of this process, (3E,9E,12E)-hexadeca-3,9,12-trienedioic acid is first transported into the cell via the long-chain fatty acid transport protein 1 (FATP1). Once inside the cell it undergoes a reaction to form an acyl-CoA derivative called (3E,9E,12E)-hexadeca-3,9,12-trienedioyl-CoA. This reaction is facilitated by the long-chain fatty-acid CoA ligase 1 protein, which adds a CoA moiety to appropriate acyl groups. Many acyl-CoA groups will then further react with other zwitterionic compounds such as carnitine (to form acylcarnitines) and amino acids (to form acyl amides). The carnitine needed to form acylcarnitines inside the cell is transported into the cell by the organic cation/carnitine transporter 2. In forming an acylcarnitine derivative, (3E,9E,12E)-hexadeca-3,9,12-trienedioyl-CoA reacts with L-carnitine to form (3E,9E,12E)-hexadeca-3,9,12-trienedioylcarnitine. This reaction is catalyzed by carnitine O-palmitoyltransferase. This enzyme resides in the mitochondrial outer membrane. While this reaction takes place, the (3E,9E,12E)-hexadeca-3,9,12-trienedioylcarnitine is moved into the mitochondrial intermembrane space. Following the reaction, the newly synthesized acylcarnitine is transported into the mitochondrial matrix by a mitochondrial carnitine/acylcarnitine carrier protein found in the mitochondrial inner membrane. Once in the matrix, (3E,9E,12E)-hexadeca-3,9,12-trienedioylcarnitine can react with the carnitine O-palmitoyltransferase 2 enzyme found in the mitochondrial inner membrane to once again form (3E,9E,12E)-hexadeca-3,9,12-trienedioyl-CoA and L-carnitine. (3E,9E,12E)-hexadeca-3,9,12-trienedioyl-CoA then enters into the mitochondrial beta-oxidation pathway to form aceytl-CoA. Acetyl-CoA can go on to enter the TCA cycle, or it can react with L-carnitine to form L-acetylcarnitine in a reaction catalyzed by Carnitine O-acetyltransferase. This reaction can occur in both directions, and L-acetylcarnitine and CoA can react to form acetyl-CoA and L-carnitine in certain circumstances. Finally, acetyl-CoA in the cytosol can be catalyzed by acetyl-CoA carboxylase 1 to form malonyl-CoA, which inhibits the action of carnitine O-palmitoyltransferase 1, thereby preventing (3E,9E,12E)-hexadeca-3,9,12-trienedioylcarnitine from forming and thereby preventing it from being transported into the mitochondria.

## Proteins
Carnitine O-palmitoyltransferase 1, liver isoform (CPT1A, P50416); Long-chain fatty acid transport protein 1 (SLC27A1, Q6PCB7); Mitochondrial carnitine/acylcarnitine carrier protein (SLC25A20, O43772); Long-chain-fatty-acid--CoA ligase 1 (ACSL1, P33121); Acetyl-CoA carboxylase 1 (ACACA, Q13085); Malonyl-CoA decarboxylase, mitochondrial (MLYCD, O95822); Carnitine O-palmitoyltransferase 2, mitochondrial (CPT2, P23786); Carnitine O-acetyltransferase (CRAT, P43155); Transporter

## Genes in the diagram
SLC22A5

## Compounds and other labels in the diagram
Acetyl-CoA; Adenosine monophosphate; Adenosine triphosphate; Biotin; Carbon dioxide; Coenzyme A; Fatty Acids; L-Acetylcarnitine; L-Carnitine; Magnesium; Malonyl-CoA; Manganese; Pyrophosphate

## Reactions among these elements
1. Malonyl-CoA => Acetyl-CoA + Carbon dioxide; enzyme: Malonyl-CoA decarboxylase, mitochondrial (MLYCD)
2. Acetyl-CoA + L-Carnitine <=> L-Acetylcarnitine + Coenzyme A; enzyme: Carnitine O-acetyltransferase (CRAT)
3. L-Acetylcarnitine + L-Carnitine => Acetyl-CoA + Coenzyme A; enzyme: Carnitine O-acetyltransferase (CRAT)
4. Acetyl-CoA => Malonyl-CoA; enzyme: Acetyl-CoA carboxylase 1 (ACACA)

## References
PMID 1607358, PMID 8584017, PMID 14702039, PMID 12189492, PMID 7892212